MapMan bin: Protein biosynthesis > organelle machinery > plastidial ribosome > small ribosomal subunit proteome > component psRPS8
Species: Punica granatum
Database: MapMan bin assignment (PLAZA 5.0)
Identifier: 17.7.2.2.8
Parent bin: Protein biosynthesis > organelle machinery > plastidial ribosome > small ribosomal subunit proteome

Genes assigned to this bin (1):
- PGR111G0083
